2016505.3 (emmamglass/ProbioticsAndWomensHealth): Tyrosine metabolism
Organism: Parenemella sanctibonifatiensis
7 reactions and 8 genes.
The model file names no subsystems; reactions are grouped by the subsystem or pathway that their identifiers have in BiGG, VMH, KEGG or MetaCyc, so a group may be only a fragment of its pathway.
The model names genes by KEGG entries, such as mtv:RVBD_0781. These are probably homologs, not this organism's own genes.

1. 3,4-Dihydroxy-L-Phenylalanine:Oxygen 4,5-Oxidoreductase (Recyclizing), EC 1.13.11.-, 1.13.11.29
   L-Dopa + O2 → 4-(L-Alanin-3-yl)-2-hydroxy-cis,cis-muconate 6-semialdehyde + H+  (cytosol)
   Genes: mtv:RVBD_0781

2. 3,4-Dihydroxyphenylglycolaldehyde Reductase, EC 1.1.1.1
   3,4-Dihydroxymandelaldehyde + NADH + H+ ⇌ 3,4-Dihydroxyphenylethyleneglycol + NAD  (cytosol)
   Genes: sai:Saci_2126 or bxe:Bxe_B2357 or spun:BFF78_37760

3. 5-Oxopent-3-ene-1,2,5-tricarboxylate carboxy-lyase, EC 4.1.1.68
   5-Carboxy-2-oxohept-3-enedioate + H+ → 2-Hydroxyhepta-2,4-dienedioate + CO2  (cytosol)
   Genes: say:TPY_2464

4. rxn02885, EC 5.3.2.M1, 5.3.3.-
   2-Oxohept-3-enedioate ⇌ 2-Hydroxyhepta-2,4-dienedioate  (cytosol)
   Genes: say:TPY_2464

5. 3-Maleylpyruvate cis-trans-isomerase, EC 5.2.1.2, 5.2.1.4
   Maleylpyruvate ⇌ 3-Fumarylpyruvate  (cytosol)
   Genes: aji:C0Z10_08335

6. 3-Fumarylpyruvate Fumarylhydrolase, EC 3.7.1.-, 3.7.1.20, 3.7.1.5
   3-Fumarylpyruvate + H2O → Pyruvate + H+ + Fumarate  (cytosol)
   Genes: siv:SSIL_3715

7. rxn01203, EC 4.1.2.-
   4-Oxobutanoate + Pyruvate ⇌ 2,4-Dihydroxyhept-2-enedioate  (cytosol)
   Genes: mph:MLP_14350

Genes: siv:SSIL_3715, mtv:RVBD_0781, sai:Saci_2126, bxe:Bxe_B2357, spun:BFF78_37760, say:TPY_2464, mph:MLP_14350, aji:C0Z10_08335